Organism: Legionella lansingensis. Proteins placed by automatic annotation (unreviewed entries).

Sub-pathway: L-glutamate and succinate from L-arginine
Step 2 of 5: N-succinylarginine dihydrolase (EC 3.5.3.23). Genes: astB (Llan_2127, A0A0W0VGV4)
  N(2)-succinyl-L-arginine + 2 H2O + 2 H(+) = N(2)-succinyl-L-ornithine + 2 NH4(+) + CO2 [RHEA:19533]
Step 4 of 5: succinylglutamate-semialdehyde dehydrogenase (EC 1.2.1.71). Genes: astD (Llan_2126, A0A0W0VGS5)
  N-succinyl-L-glutamate 5-semialdehyde + NAD(+) + H2O = N-succinyl-L-glutamate + NADH + 2 H(+) [RHEA:10812]

Pathway: L-arginine degradation via AST pathway (amino-acid degradation) in Legionella lansingensis.
